Pathway: Protein export - Abyssogena phaseoliformis symbiont
KEGG pathway aphf03060
Organism: Abyssogena phaseoliformis symbiont (Prokaryotes > Bacteria > other Gammaproteobacteria > unclassified Gammaproteobacteria)
Projected from a reference pathway through KEGG orthologs, so not all of it need apply to this organism.
Class: Genetic Information Processing > Folding, sorting and degradation

[Genes]
- secY (CVPH_1233): preprotein translocase subunit SecY [K03076]
- secE (CVPH_0989): preprotein translocase subunit SecE [K03073]
- secG (CVPH_1572): preprotein translocase subunit SecG [K03075]
- secD (CVPH_1453): preprotein translocase subunit SecD [K03072]
- secF (CVPH_1452): preprotein translocase subunit SecF [K03074]
- yajC (CVPH_1454): preprotein translocase subunit YajC [K03210]
- yidC (CVPH_1507): protein translocase subunit yidC [K03217]
- secA (CVPH_0017): preprotein translocase subunit SecA [K03070; EC 7.4.2.8]
- ffh (CVPH_0586): signal recognition particle, subunit SRP54 [K03106; EC 3.6.5.4]
- ftsY (CVPH_0940): signal recognition particle-docking protein FtsY [K03110]
- tatA (CVPH_0217): conserved hypothetical protein [K03116]
- tatB (CVPH_0216): conserved hypothetical protein [K03117]
- tatC (CVPH_0215): sec-independent protein translocase protein TatC [K03118]
- lepB (CVPH_0563): signal peptidase I [K03100; EC 3.4.21.89]
- lspA (CVPH_0527): signal peptidase II [K03101; EC 3.4.23.36]
